Lipoic acid metabolism - Candidatus Andeanibacterium colombiense
KEGG pathway acob00785
Organism: Candidatus Andeanibacterium colombiense (Prokaryotes > Bacteria > Alphaproteobacteria > Andeanibacterium)
Derived from the reference map by orthology, which does not show that the pathway is active here.
Class: Metabolism > Metabolism of cofactors and vitamins

Pyruvate oxidation, pyruvate => acetyl-CoA (module M00307, complete in this genome)
Step 1: Pyruvate + Thiamin diphosphate => 2-(alpha-Hydroxyethyl)thiamine diphosphate. Pyruvate + Thiamin diphosphate <=> 2-(alpha-Hydroxyethyl)thiamine diphosphate + CO2 (R00014, EC 1.2.4.1). Catalysed by pyruvate dehydrogenase E1 component subunit alpha: pdhA (P0Y56_01425); pyruvate dehydrogenase E1 component subunit beta: P0Y56_01430.
Step 2: 2-(alpha-Hydroxyethyl)thiamine diphosphate + Enzyme N6-(lipoyl)lysine <=> [Dihydrolipoyllysine-residue acetyltransferase] S-acetyldihydrolipoyllysine + Thiamin diphosphate (R03270, EC 1.2.4.1). Catalysed by pyruvate dehydrogenase E1 component subunit alpha: pdhA; pyruvate dehydrogenase E1 component subunit beta: P0Y56_01430.
Step 3: [Dihydrolipoyllysine-residue acetyltransferase] S-acetyldihydrolipoyllysine => Acetyl-CoA + Enzyme N6-(dihydrolipoyl)lysine. Acetyl-CoA + Enzyme N6-(dihydrolipoyl)lysine <=> CoA + [Dihydrolipoyllysine-residue acetyltransferase] S-acetyldihydrolipoyllysine (R02569, EC 2.3.1.12). Catalysed by pyruvate dehydrogenase E2 component (dihydrolipoyllysine-residue acetyltransferase): P0Y56_01625.
* Alternative to steps 1-3: Pyruvate => Acetyl-CoA. Pyruvate + CoA + NAD+ <=> Acetyl-CoA + CO2 + NADH + H+ (R00209, EC 1.2.1.104). Catalysed by pyruvate dehydrogenase E1 component subunit alpha: pdhA; pyruvate dehydrogenase E1 component subunit beta: P0Y56_01430; dihydrolipoyl dehydrogenase: lpdA (P0Y56_01610), lpdA (P0Y56_03650); pyruvate dehydrogenase E2 component (dihydrolipoyllysine-residue acetyltransferase): P0Y56_01625.
Step 4: Enzyme N6-(dihydrolipoyl)lysine <=> Enzyme N6-(lipoyl)lysine. Enzyme N6-(dihydrolipoyl)lysine + NAD+ <=> Enzyme N6-(lipoyl)lysine + NADH + H+ (R07618, EC 1.8.1.4). Catalysed by dihydrolipoyl dehydrogenase: lpdA.

Lipoic acid biosynthesis, plants and bacteria, octanoyl-ACP => dihydrolipoyl-E2/H (module M00881, complete in this genome)
Step 1: Octanoyl-[acp] => [Lipoyl-carrier protein E2]-N6-octanoyl-L-lysine. Octanoyl-[acp] + Lipoyl-carrier protein E2 <=> [Lipoyl-carrier protein E2]-N6-octanoyl-L-lysine + Acyl-carrier protein (R12427, EC 2.3.1.181). Catalysed by lipoyl(octanoyl) transferase: lipB (P0Y56_07545).
Step 2: [Lipoyl-carrier protein E2]-N6-octanoyl-L-lysine => Enzyme N6-(dihydrolipoyl)lysine. [Lipoyl-carrier protein E2]-N6-octanoyl-L-lysine + [Fe-S] cluster scaffold protein carrying a [4Fe-4S]2+ cluster + 2 S-Adenosyl-L-methionine + 2 Reduced [2Fe-2S] ferredoxin + 8 H+ <=> Enzyme N6-(dihydrolipoyl)lysine + [Fe-S] cluster scaffold protein + 2 Hydrogen sulfide + 4 Fe2+ + 2 L-Methionine + 2 5'-Deoxyadenosine + 2 Oxidized [2Fe-2S] ferredoxin (R12423, EC 2.8.1.8). Catalysed by lipoyl synthase: lipA (P0Y56_01485).
Step 3: From the substrate of step 1: Octanoyl-[acp] => [Glycine cleavage system H]-N6-octanoyl-L-lysine. Octanoyl-[acp] + Glycine cleavage system H <=> [Glycine cleavage system H]-N6-octanoyl-L-lysine + Acyl-carrier protein (R12428, EC 2.3.1.181). Catalysed by lipoyl(octanoyl) transferase: lipB.
Step 4: [Glycine cleavage system H]-N6-octanoyl-L-lysine => Dihydrolipoylprotein. [Glycine cleavage system H]-N6-octanoyl-L-lysine + [Fe-S] cluster scaffold protein carrying a [4Fe-4S]2+ cluster + 2 S-Adenosyl-L-methionine + 2 Reduced [2Fe-2S] ferredoxin + 8 H+ <=> Dihydrolipoylprotein + [Fe-S] cluster scaffold protein + 2 Hydrogen sulfide + 4 Fe2+ + 2 L-Methionine + 2 5'-Deoxyadenosine + 2 Oxidized [2Fe-2S] ferredoxin (R12424, EC 2.8.1.8). Catalysed by lipoyl synthase: lipA.

Glycine cleavage system (module M00621, complete in this genome)
Step 1: Glycine + Lipoylprotein <=> [Protein]-S8-aminomethyldihydrolipoyllysine + CO2 (R03425, EC 1.4.4.2). Catalysed by glycine cleavage system P protein (glycine dehydrogenase) subunit 1: gcvPA (P0Y56_08670); glycine cleavage system P protein (glycine dehydrogenase) subunit 2: gcvPB (P0Y56_08665).
Step 2: [Protein]-S8-aminomethyldihydrolipoyllysine + Tetrahydrofolate <=> Dihydrolipoylprotein + 5,10-Methylenetetrahydrofolate + Ammonia (R04125, EC 2.1.2.10). Catalysed by glycine cleavage system T protein (aminomethyltransferase): gcvT (P0Y56_08680).
Step 3: Dihydrolipoylprotein <=> Lipoylprotein. Dihydrolipoylprotein + NAD+ <=> Lipoylprotein + NADH + H+ (R03815, EC 1.8.1.4). Catalysed by dihydrolipoyl dehydrogenase: lpdA.
Step 4: From the substrate of step 2: Glycine + Tetrahydrofolate => Ammonia + 5,10-Methylenetetrahydrofolate. Glycine + Tetrahydrofolate + NAD+ <=> 5,10-Methylenetetrahydrofolate + Ammonia + CO2 + NADH + H+ (R01221, EC 1.4.1.27). Catalysed by glycine cleavage system P protein (glycine dehydrogenase) subunit 1: gcvPA; glycine cleavage system P protein (glycine dehydrogenase) subunit 2: gcvPB; dihydrolipoyl dehydrogenase: lpdA; glycine cleavage system T protein (aminomethyltransferase): gcvT; glycine cleavage system H protein: gcvH (P0Y56_08675).

Further reactions
* 2-Oxoglutarate + Thiamin diphosphate => 3-Carboxy-1-hydroxypropyl-ThPP. 2-Oxoglutarate + Thiamin diphosphate <=> 3-Carboxy-1-hydroxypropyl-ThPP + CO2 (R00621, EC 1.2.4.2). Catalysed by 2-oxoglutarate dehydrogenase E1 component: P0Y56_03640.
* 3-Carboxy-1-hydroxypropyl-ThPP + Enzyme N6-(lipoyl)lysine <=> [Dihydrolipoyllysine-residue succinyltransferase] S-succinyldihydrolipoyllysine + Thiamin diphosphate (R03316, EC 1.2.4.2). Catalysed by 2-oxoglutarate dehydrogenase E1 component: P0Y56_03640.
* [Dihydrolipoyllysine-residue succinyltransferase] S-glutaryldihydrolipoyllysine => Enzyme N6-(dihydrolipoyl)lysine + Glutaryl-CoA. Glutaryl-CoA + Enzyme N6-(dihydrolipoyl)lysine <=> CoA + [Dihydrolipoyllysine-residue succinyltransferase] S-glutaryldihydrolipoyllysine (R02571, EC 2.3.1.61). Catalysed by 2-oxoglutarate dehydrogenase E2 component (dihydrolipoamide succinyltransferase): odhB (P0Y56_03645).
* [Dihydrolipoyllysine-residue succinyltransferase] S-succinyldihydrolipoyllysine => Succinyl-CoA + Enzyme N6-(dihydrolipoyl)lysine. Succinyl-CoA + Enzyme N6-(dihydrolipoyl)lysine <=> CoA + [Dihydrolipoyllysine-residue succinyltransferase] S-succinyldihydrolipoyllysine (R02570, EC 2.3.1.61). Catalysed by 2-oxoglutarate dehydrogenase E2 component (dihydrolipoamide succinyltransferase): odhB.

Compounds on the reference map, across all species
CO2; Ammonia; Pyruvate; Acetyl-CoA; 2-Oxoglutarate; Glycine; Thiamin diphosphate; Succinyl-CoA; Tetrahydrofolate; 3-Methyl-2-oxobutanoic acid; 5,10-Methylenetetrahydrofolate; 4-Methyl-2-oxopentanoate; 2-Oxoadipate; Glutaryl-CoA; 2-Methylpropanoyl-CoA; (S)-3-Methyl-2-oxopentanoic acid; [Protein]-S8-aminomethyldihydrolipoyllysine; Octanoyl-CoA; Lipoylprotein; Dihydrolipoate; 3-Methylbutanoyl-CoA; Dihydrolipoylprotein; 2-(alpha-Hydroxyethyl)thiamine diphosphate; 3-Carboxy-1-hydroxypropyl-ThPP; Octanoyl-[acp]; [Dihydrolipoyllysine-residue succinyltransferase] S-glutaryldihydrolipoyllysine; Octanoic acid; Enzyme N6-(lipoyl)lysine; Enzyme N6-(dihydrolipoyl)lysine; 3-Methyl-1-hydroxybutyl-ThPP; [Dihydrolipoyllysine-residue (2-methylpropanoyl)transferase] S-(3-methylbutanoyl)dihydrolipoyllysine; 2-Methyl-1-hydroxypropyl-ThPP; [Dihydrolipoyllysine-residue (2-methylpropanoyl)transferase] S-(2-methylpropanoyl)dihydrolipoyllysine; 2-Methyl-1-hydroxybutyl-ThPP; [Dihydrolipoyllysine-residue (2-methylpropanoyl)transferase] S-(2-methylbutanoyl)dihydrolipoyllysine; (S)-2-Methylbutanoyl-CoA; Lipoyl-AMP; (R)-Lipoate; [Dihydrolipoyllysine-residue succinyltransferase] S-succinyldihydrolipoyllysine; [Dihydrolipoyllysine-residue acetyltransferase] S-acetyldihydrolipoyllysine; [Glycine cleavage system H]-N6-octanoyl-L-lysine; [Lipoyl-carrier protein E2]-N6-octanoyl-L-lysine; Dihydrolipoyl-AMP; 4-Carboxy-1-hydroxybutyryl-ThPP

Modules complete in this genome
* Glycine cleavage system (M00621)
* Pyruvate oxidation, pyruvate => acetyl-CoA (M00307)
* Lipoic acid biosynthesis, plants and bacteria, octanoyl-ACP => dihydrolipoyl-E2/H (M00881)

Related pathways
* Citrate cycle (TCA cycle); Fatty acid biosynthesis; Glycine, serine and threonine metabolism; Valine, leucine and isoleucine degradation; Lysine degradation; Pyruvate metabolism
